Organism: Parvibaculum lavamentivorans DS-1. Proteins placed by automatic annotation (unreviewed entries).

Member: acyl phosphate:glycerol-3-phosphate acyltransferase (EC 2.3.1.275). Genes: plsY (Plav_2834, A7HX08)
  an acyl phosphate + sn-glycerol 3-phosphate = a 1-acyl-sn-glycero-3-phosphate + phosphate [RHEA:34075]

Pathway: phospholipid metabolism (lipid metabolism) in Parvibaculum lavamentivorans DS-1.
